A KEGG organism pathway
Organism: Paraburkholderia dioscoreae (Prokaryotes > Bacteria > Betaproteobacteria > Paraburkholderia)
The steps and any description are KEGG's general ones. This genome's genes are matched to them by orthology.

## Reaction sequence 1
1. Phosphoenolpyruvate + D-Erythrose 4-phosphate => 2-Dehydro-3-deoxy-D-arabino-heptonate 7-phosphate. Phosphoenolpyruvate + D-Erythrose 4-phosphate + H2O <=> 2-Dehydro-3-deoxy-D-arabino-heptonate 7-phosphate + Orthophosphate (R01826, EC 2.5.1.54). Catalysed by 3-deoxy-7-phosphoheptulonate synthase: aroG (PDMSB3_0568), aroG (PDMSB3_2197.1).
2. 2-Dehydro-3-deoxy-D-arabino-heptonate 7-phosphate => 3-Dehydroquinate. 2-Dehydro-3-deoxy-D-arabino-heptonate 7-phosphate <=> 3-Dehydroquinate + Orthophosphate (R03083, EC 4.2.3.4). Catalysed by 3-dehydroquinate synthase: aroB (PDMSB3_4033).
3. 3-Dehydroquinate <=> 3-Dehydroshikimate. 3-Dehydroquinate <=> 3-Dehydroshikimate + H2O (R03084, EC 4.2.1.10). Catalysed by 3-dehydroquinate dehydratase II: aroQ (PDMSB3_2301.1), aroQ (PDMSB3_3843).
4. 3-Dehydroshikimate <=> Shikimate. Shikimate + NADP+ <=> 3-Dehydroshikimate + NADPH + H+ (R02413, EC 1.1.1.25). Catalysed by shikimate dehydrogenase: aroE (PDMSB3_3837).
5. Shikimate => Shikimate 3-phosphate. ATP + Shikimate <=> ADP + Shikimate 3-phosphate (R02412, EC 2.7.1.71). Catalysed by shikimate kinase: aroK (PDMSB3_4034).
6. Shikimate 3-phosphate <=> 5-O-(1-Carboxyvinyl)-3-phosphoshikimate. Phosphoenolpyruvate + Shikimate 3-phosphate <=> Orthophosphate + 5-O-(1-Carboxyvinyl)-3-phosphoshikimate (R03460, EC 2.5.1.19). Catalysed by 3-phosphoshikimate 1-carboxyvinyltransferase: aroA (PDMSB3_3308).
7. 5-O-(1-Carboxyvinyl)-3-phosphoshikimate => Chorismate. 5-O-(1-Carboxyvinyl)-3-phosphoshikimate <=> Chorismate + Orthophosphate (R01714, EC 4.2.3.5). Catalysed by chorismate synthase: aroC (PDMSB3_3066).

## Reaction sequence 2
1. Chorismate => Anthranilate. Chorismate + Ammonia <=> Anthranilate + Pyruvate + H2O (R00985, EC 4.1.3.27). Catalysed by anthranilate synthase component I: trpE (PDMSB3_3922); anthranilate synthase component II: trpG (PDMSB3_3923). Alternatively: Chorismate + L-Glutamine <=> Anthranilate + Pyruvate + L-Glutamate (R00986, EC 4.1.3.27). Catalysed by anthranilate synthase component I: trpE; anthranilate synthase component II: trpG.
2. Anthranilate <=> N-(5-Phospho-D-ribosyl)anthranilate. N-(5-Phospho-D-ribosyl)anthranilate + Diphosphate <=> Anthranilate + 5-Phospho-alpha-D-ribose 1-diphosphate (R01073, EC 2.4.2.18). Catalysed by anthranilate phosphoribosyltransferase: trpD (PDMSB3_3924).
3. N-(5-Phospho-D-ribosyl)anthranilate <=> 1-(2-Carboxyphenylamino)-1-deoxy-D-ribulose 5-phosphate (R03509, EC 5.3.1.24). Catalysed by phosphoribosylanthranilate isomerase: trpF (PDMSB3_0170.1).
4. 1-(2-Carboxyphenylamino)-1-deoxy-D-ribulose 5-phosphate <=> Indoleglycerol phosphate. 1-(2-Carboxyphenylamino)-1-deoxy-D-ribulose 5-phosphate <=> Indoleglycerol phosphate + CO2 + H2O (R03508, EC 4.1.1.48). Catalysed by indole-3-glycerol phosphate synthase: trpC (PDMSB3_3925).
5. Indoleglycerol phosphate <=> L-Tryptophan. L-Serine + Indoleglycerol phosphate <=> L-Tryptophan + D-Glyceraldehyde 3-phosphate + H2O (R02722, EC 4.2.1.20). Catalysed by tryptophan synthase alpha chain: trpA (PDMSB3_0173.1); tryptophan synthase beta chain: trpB (PDMSB3_0171.1).

## Reaction sequence 3
1. Chorismate <=> Prephenate (R01715, EC 5.4.99.5). Catalysed by chorismate mutase: PDMSB3_3377; chorismate mutase / prephenate dehydratase: pheA (PDMSB3_3311).
2. Prephenate => Phenylpyruvate. Prephenate <=> Phenylpyruvate + H2O + CO2 (R01373, EC 4.2.1.51, 4.2.1.91). Catalysed by cyclohexadienyl dehydratase: pheC (PDMSB3_4292); chorismate mutase / prephenate dehydratase: pheA.
3. Phenylpyruvate <=> L-Phenylalanine. L-Phenylalanine + 2-Oxoglutarate <=> Phenylpyruvate + L-Glutamate (R00694, EC 2.6.1.57, 2.6.1.9). Catalysed by histidinol-phosphate aminotransferase: hisC (PDMSB3_0408), hisC (PDMSB3_3310), hisC (PDMSB3_3995); aromatic-amino-acid transaminase: tyrB (PDMSB3_1388), tyrB (PDMSB3_1883.1).

## Reaction sequence 4
1. Chorismate <=> Prephenate. Reaction R01715 (PDMSB3_3377, pheA), as in step 1 of reaction sequence 3.
2. Prephenate <=> 3-(4-Hydroxyphenyl)pyruvate. Prephenate + NAD+ <=> 3-(4-Hydroxyphenyl)pyruvate + CO2 + NADH + H+ (R01728, EC 1.3.1.12). Catalysed by prephenate dehydrogenase: PDMSB3_3309.
3. 3-(4-Hydroxyphenyl)pyruvate <=> L-Tyrosine. L-Tyrosine + 2-Oxoglutarate <=> 3-(4-Hydroxyphenyl)pyruvate + L-Glutamate (R00734, EC 2.6.1.57, 2.6.1.9). Catalysed by histidinol-phosphate aminotransferase: hisC; aromatic-amino-acid transaminase: tyrB.

## Further reactions
  Prephenate => L-Arogenate. Oxaloacetate + L-Arogenate <=> L-Aspartate + Prephenate (R01731, EC 2.6.1.57). Catalysed by aromatic-amino-acid transaminase: tyrB.
  L-Arogenate => L-Phenylalanine. L-Arogenate <=> L-Phenylalanine + H2O + CO2 (R00691, EC 4.2.1.51, 4.2.1.91). Catalysed by cyclohexadienyl dehydratase: pheC; chorismate mutase / prephenate dehydratase: pheA.
  3-Dehydroshikimate => 3,4-Dihydroxybenzoate. 3-Dehydroshikimate <=> 3,4-Dihydroxybenzoate + H2O (R01627, EC 4.2.1.118). Catalysed by 3-dehydroshikimate dehydratase: PDMSB3_2303.1.
  Shikimate <=> 3-Dehydroshikimate. Shikimate + NAD+ <=> 3-Dehydroshikimate + NADH + H+ (R06847, EC 1.1.1.24). Catalysed by quinate/shikimate dehydrogenase (NAD+): aroE (PDMSB3_2300.1).
  Indoleglycerol phosphate <=> Indole. Indoleglycerol phosphate <=> Indole + D-Glyceraldehyde 3-phosphate (R02340, EC 4.2.1.20). Catalysed by tryptophan synthase alpha chain: trpA; tryptophan synthase beta chain: trpB.
  Indole => L-Tryptophan. L-Serine + Indole <=> L-Tryptophan + H2O (R00674, EC 4.2.1.20). Catalysed by tryptophan synthase alpha chain: trpA; tryptophan synthase beta chain: trpB.
  L-Phenylalanine => L-Tyrosine. Tetrahydrobiopterin + L-Phenylalanine + Oxygen <=> Dihydrobiopterin + L-Tyrosine + H2O (R01795, EC 1.14.16.1). Catalysed by phenylalanine-4-hydroxylase: phhA (PDMSB3_4323).
  Quinate <=> 3-Dehydroquinate. Quinate + NAD+ <=> 3-Dehydroquinate + NADH + H+ (R01872, EC 1.1.1.24). Catalysed by quinate/shikimate dehydrogenase (NAD+): aroE.

Name of this pathway: Phenylalanine, tyrosine and tryptophan biosynthesis - Paraburkholderia dioscoreae
KEGG pathway pdio00400
Class: Metabolism > Amino acid metabolism

## Modules complete in this genome
  Shikimate pathway, phosphoenolpyruvate + erythrose-4P => chorismate (M00022)
  Tryptophan biosynthesis, chorismate => tryptophan (M00023)
  Phenylalanine biosynthesis, chorismate => phenylpyruvate => phenylalanine (M00024)
  Tyrosine biosynthesis, chorismate => HPP => tyrosine (M00025)
